Pathway: Selenocompound metabolism - Pedobacter riviphilus
KEGG pathway prk00450
Organism: Pedobacter riviphilus (Prokaryotes > Bacteria > Bacteroidota > Pedobacter)
Projected from a reference pathway through KEGG orthologs, so not all of it need apply to this organism.
Class: Metabolism > Metabolism of other amino acids

Reactions
Selenate => Adenylyl selenate. ATP + Selenate <=> Diphosphate + Adenylyl selenate (R04929, EC 2.7.7.4). Catalysed by sulfate adenylyltransferase subunit 1: H9N25_04415; sulfate adenylyltransferase subunit 2: cysD (H9N25_04410).
L-Selenocysteine => L-Selenocystathionine. O-Phosphorylhomoserine + L-Selenocysteine <=> L-Selenocystathionine + Orthophosphate (R04944, EC 2.5.1.48). Catalysed by cystathionine gamma-synthase: H9N25_08020.
Selenohomocysteine => L-Selenomethionine. Selenohomocysteine + 5-Methyltetrahydropteroyltri-L-glutamate <=> L-Selenomethionine + Tetrahydropteroyltri-L-glutamate (R09365, EC 2.1.1.13, 2.1.1.14). Catalysed by 5-methyltetrahydrofolate--homocysteine methyltransferase: metH (H9N25_22365); 5-methyltetrahydropteroyltriglutamate--homocysteine methyltransferase: metE (H9N25_20130).
L-Selenomethionine => Selenomethionyl-tRNA(Met). ATP + L-Selenomethionine + tRNA(Met) <=> AMP + Diphosphate + Selenomethionyl-tRNA(Met) (R04773, EC 6.1.1.10). Catalysed by methionyl-tRNA synthetase: metG (H9N25_19700).
L-Selenocysteine => L-Selenocystathionine. O-Succinyl-L-homoserine + L-Selenocysteine <=> L-Selenocystathionine + Succinate (R04946, EC 2.5.1.48). Catalysed by cystathionine gamma-synthase: H9N25_08020.
Selenite => Hydrogen selenide. Hydrogen selenide + 3 NADP+ + 3 H2O <=> Selenite + 3 NADPH + 5 H+ (R03596, EC 1.8.1.9). Catalysed by thioredoxin reductase (NADPH): trxB (H9N25_11155).
Methylselenic acid => Methaneselenol. 2 NADPH + 2 H+ + Methylselenic acid <=> 2 NADP+ + 2 H2O + Methaneselenol (R09372, EC 1.8.1.9). Catalysed by thioredoxin reductase (NADPH): trxB.
